Phosphatidylinositol signaling pathway in Molothrus ater

Class: Signal transduction. Proteins placed by automatic annotation (unreviewed entries).

Member. Genes: Inpp4b_1 (MOLATE_R16619, A0A7L3VIF3)
  1D-myo-inositol 3,4-bisphosphate + H2O = 1D-myo-inositol 3-phosphate + phosphate [RHEA:43388]
Member. Genes: Inpp4a (MOLATE_R03953, A0A7L3VFV9)
  1D-myo-inositol 1,3,4-trisphosphate + H2O = 1D-myo-inositol 1,3-bisphosphate + phosphate [RHEA:43392]
  1D-myo-inositol 3,4-bisphosphate + H2O = 1D-myo-inositol 3-phosphate + phosphate [RHEA:43388]
